Ras signaling pathway - Hyaena hyaena (striped hyena)
KEGG pathway hhv04014
Organism: Hyaena hyaena (striped hyena) (Eukaryotes > Animals > Mammals > Carnivora)
Genes are placed on KEGG's reference pathway by orthology. The organism may not use every step.
Class: Environmental Information Processing > Signal transduction

The Ras proteins are GTPases that function as molecular switches for signaling pathways regulating cell proliferation, survival, growth, migration, differentiation or cytoskeletal dynamism. Ras proteins transduce signals from extracellular growth factors by cycling between inactive GDP-bound and active GTP-bound states. The exchange of GTP for GDP on RAS is regulated by guanine nucleotide exchange factors (GEFs) and GTPase-activating proteins (GAPs). Activated RAS (RAS-GTP) regulates multiple cellular functions through effectors including Raf, phosphatidylinositol 3-kinase (PI3K) and Ral guanine nucleotide-dissociation stimulator (RALGDS).

Interactions and regulation (reference wiring, genes placed by orthology):
* GDP binds HRAS group (HRAS, KRAS, NRAS, MRAS, RRAS, RRAS2).
* NF1 activates HRAS group.
* HRAS group activates RASSF1, RASSF5, TIAM1, PIK3CD group (PIK3CD, PIK3CB, PIK3CA, PIK3R1, PIK3R2, 120247089 [PIK3R1_2_3]), AFDN, RAF1, RALGDS, RGL1, RGL2, PLCE1, RIN1 and RALBP1.
* HRAS group inhibits BRAP and RAPGEF5.
* RASSF5 activates STK4.
* RASSF1 activates STK4 and TIAM1.
* RASSF1 binds RASSF5.
* STK4 binds STK4.
* TIAM1 activates RAC1/RAC2/RAC3.
* RAC1/RAC2/RAC3 activates PAK1 group (PAK1, PAK2, PAK3, PAK4, PAK5, PAK6) and RHOA/120249159 [RHOA].
* PIK3CD group activates RAC1/RAC2/RAC3.
* PIK3CD group activates Phosphatidylinositol-3,4,5-trisphosphate.
* Phosphatidylinositol-3,4,5-trisphosphate activates TIAM1 and AKT3/AKT2/AKT1.
* AKT3/AKT2/AKT1 activates IKBKG/CHUK/IKBKB.
* AKT3/AKT2/AKT1 inhibits BAD and RALGAPA1/RALGAPA2/RALGAPB by phosphorylation.
* AKT3/AKT2/AKT1 inhibits FOXO4.
* BAD inhibits BCL2L1.
* IKBKG/CHUK/IKBKB activates NFKB1/RELA.
* RALGAPA1/RALGAPA2/RALGAPB inhibits RALA/RALB.
* RALA/RALB activates MAPK10/MAPK8/MAPK9, EXOC2, PLD2/PLD1 and RALBP1.
* EXOC2 activates TBK1.
* TBK1 activates REL.
* RALBP1 activates CDC42/120233626 [CDC42] and RAC1/RAC2/RAC3.
* CDC42/120233626 [CDC42] activates MAPK10/MAPK8/MAPK9.
* FOXO4 activates FASLG.
* RGL2 activates RALA/RALB.
* RGL1 activates RALA/RALB.
* RALGDS activates RALA/RALB.
* RAF1 activates MAP2K1/MAP2K2 by phosphorylation.
* MAP2K1/MAP2K2 activates MAPK1/MAPK3 by phosphorylation.
* MAPK1/MAPK3 activates PLA1A group (PLA1A, PLA2G1B, PLA2G12B, PLA2G3, PLA2G2F, PLA2G5, PLA2G2D, PLA2G2C, PLA2G12A, PLA2G4B, PLA2G4E, PLA2G4D, PLA2G4F, PLA2G4A, PLA2G6, 120232702 [PLA2G], 120229754 [PLA2G], 120249171 [PLA2G16]), ELK1 and ETS1/ETS2.
* RAPGEF5 activates RAP1A/RAP1B.
* BRAP inhibits KSR1/KSR2.
* PLCE1 activates Diacylglycerol and D-myo-Inositol 1,4,5-trisphosphate.
* Diacylglycerol activates PRKCA/PRKCB/PRKCG.
* RALBP1 activates ARF6.
* ARF6 activates RAC1.
* RIN1 activates ABL1/ABL2 and RAB5A group (RAB5A, RAB5B, RAB5C, 120239005 [RAB5C]).
* RASA1 group (RASA1, RASA2, RASA3, RASA4B, SYNGAP1, RASAL1, RASAL2, RASAL3) activates HRAS group.
* EGF group (EGF, TGFA, FGF1, FGF2, FGF16, FGF8, FGF10, FGF4, FGF3, FGF18, FGF17, FGF7, FGF5, FGF22, FGF9, FGF6, FGF20, FGF19, FGF21, FGF23, NGF, BDNF, NTF3, NTF4, INS, IGF1, IGF2, PDGFA, PDGFB, PDGFC, PDGFD, CSF1, KITLG, FLT3LG, VEGFA, VEGFB, VEGFD, VEGFC, HGF, ANGPT1, ANGPT2, ANGPT4, EFNA5, EFNA2, EFNA4, EFNA3, EFNA1, 120226895 [IGF2], 120221164 [HGF]) activates EGFR group (EGFR, FGFR1, FGFR2, FGFR3, FGFR4, NGFR, NTRK1, NTRK2, INSR, IGF1R, PDGFRA, PDGFRB, CSF1R, KIT, FLT3, FLT1, FLT4, KDR, MET, TEK, EPHA2).
* EGFR group activates SHC1 group (SHC1, SHC2, SHC3, SHC4).
* SHC1 group binds GRB2.
* GRB2 binds GAB1/GAB2 and PTPN11/120242567 [PTPN11].
* GRB2 activates SOS2/SOS1.
* SOS2/SOS1 activates HRAS group.
* HTR7 activates GNB1 group (GNB1, GNB2, GNB3, GNB4, GNB5, GNG2, GNG3, GNG4, GNG5, GNG7, GNG10, GNG11, GNG12, GNG14, GNG13, GNGT1, GNGT2, 120244574 [GNG5]).
* HTR7 indirectly activates 3',5'-Cyclic AMP and Calcium cation.
* 3',5'-Cyclic AMP activates PRKACB/PRKACA.
* PRKACB/PRKACA activates RASGRF1/RASGRF2 by phosphorylation.
* RASGRF1/RASGRF2 activates HRAS group.
* GNB1 group activates RASGRF1/RASGRF2.
* Calcium cation activates CALM1 group (CALM1, CALM2, CALML4, CALM3, CALML6, 120237182 [CALM], 120237195 [CALM]).
* CALM1 group activates RASGRF1/RASGRF2.
* 120232052 [ZAP70] activates LAT.
* LAT activates PLCG1/PLCG2.
* PLCG1/PLCG2 activates Diacylglycerol.
* Diacylglycerol indirectly activates RASGRP1 group (RASGRP1, RASGRP2, RASGRP3, RASGRP4).
* RASGRP1 group activates HRAS group.
* GTP binds HRAS group.
* SHOC2 binds HRAS group and RAF1.
* SOS2/SOS1 activates HRAS/KRAS/NRAS and MRAS.
* MRAS activates RASSF5, PIK3CD group, AFDN and RAPGEF5.
* HRAS/KRAS/NRAS activates RASSF5, TIAM1, PIK3CD group, AFDN, RAF1, BRAP, RALGDS, PLCE1 and RIN1.
* RASGRP1 group activates HRAS/KRAS/NRAS.
* RASGRF1 activates HRAS/KRAS/NRAS, MRAS and RRAS.
* RRAS activates RASSF5, PIK3CD group, RAF1, RALGDS, PLCE1 and RALBP1.

Genes:
* EGF (120236138): pro-epidermal growth factor isoform X1 [K04357]
* TGFA (120236624): protransforming growth factor alpha isoform X1 [K08774]
* FGF1 (120234333): fibroblast growth factor 1 isoform X1 [K18496]
* FGF2 (120238033): LOW QUALITY PROTEIN: fibroblast growth factor 2 [K18497]
* FGF16 (120224487): fibroblast growth factor 16 [K04358]
* FGF8 (120243219): fibroblast growth factor 8 isoform X1 [K04358]
* FGF10 (120233064): fibroblast growth factor 10 [K04358]
* FGF4 (120233875): fibroblast growth factor 4 [K04358]
* FGF3 (120233886): fibroblast growth factor 3 [K04358]
* FGF18 (120234087): fibroblast growth factor 18 [K04358]
* FGF17 (120239484): fibroblast growth factor 17 isoform X1 [K04358]
* FGF7 (120235046): fibroblast growth factor 7 [K04358]
* FGF5 (120222265): fibroblast growth factor 5 isoform X1 [K04358]
* FGF22 (120242355): fibroblast growth factor 22 isoform X1 [K04358]
* FGF9 (120247465): fibroblast growth factor 9 [K04358]
* FGF6 (120247728): fibroblast growth factor 6 [K04358]
* FGF20 (120248082): fibroblast growth factor 20 [K04358]
* FGF19 (120233885): fibroblast growth factor 19 [K22603]
* FGF21 (120243454): fibroblast growth factor 21 [K22429]
* FGF23 (120247734): fibroblast growth factor 23 [K22428]
* NGF (120238779): beta-nerve growth factor [K02582]
* BDNF (120220096): brain-derived neurotrophic factor [K04355]
* NTF3 (120221154): neurotrophin-3 [K04356]
* NTF4 (120240806): neurotrophin-4 [K12457]
* INS (120226896): insulin [K04526]
* IGF1 (120245431): insulin-like growth factor I isoform X1 [K05459]
* IGF2 (120225512): insulin-like growth factor II isoform X1 [K13769]
* 120226895: insulin-like growth factor II isoform X1 [K13769]
* PDGFA (120227991): platelet-derived growth factor subunit A isoform X1 [K04359]
* PDGFB (120233377): platelet-derived growth factor subunit B [K17386]
* PDGFC (120223081): platelet-derived growth factor C isoform X1 [K05450]
* PDGFD (120246757): platelet-derived growth factor D [K05450]
* CSF1 (120244521): macrophage colony-stimulating factor 1 isoform X1 [K05453]
* KITLG (120237065): kit ligand isoform X1 [K05461]
* FLT3LG (120244135): fms-related tyrosine kinase 3 ligand isoform X1 [K05454]
* VEGFA (120231199): vascular endothelial growth factor A [K05448]
* VEGFB (120240107): vascular endothelial growth factor B isoform X1 [K16858]
* VEGFD (120232932): vascular endothelial growth factor D [K05449]
* VEGFC (120222108): vascular endothelial growth factor C [K05449]
* 120221164: hepatocyte growth factor-like [K05460]
* HGF (120245413): hepatocyte growth factor [K05460]
* ANGPT1 (120222328): angiopoietin-1 isoform X1 [K05465]
* ANGPT2 (120221654): angiopoietin-2 isoform X1 [K05466]
* ANGPT4 (120235433): angiopoietin-4 [K05467]
* EFNA5 (120240773): ephrin-A5 [K05462]
* EFNA2 (120242369): ephrin-A2 [K05462]
* EFNA4 (120244682): ephrin-A4 isoform X1 [K05462]
* EFNA3 (120244722): ephrin-A3 isoform X1 [K05462]
* EFNA1 (120244725): ephrin-A1 [K05462]
* EGFR (120238884): epidermal growth factor receptor isoform X1 [K04361; EC 2.7.10.1]
* FGFR1 (120238662): fibroblast growth factor receptor 1 isoform X1 [K04362; EC 2.7.10.1]
* FGFR2 (120244115): fibroblast growth factor receptor 2 isoform X1 [K05093; EC 2.7.10.1]
* FGFR3 (120231844): fibroblast growth factor receptor 3 isoform X1 [K05094; EC 2.7.10.1]
* FGFR4 (120236775): fibroblast growth factor receptor 4 isoform X1 [K05095; EC 2.7.10.1]
* NGFR (120228984): tumor necrosis factor receptor superfamily member 16 [K02583]
* NTRK1 (120244665): high affinity nerve growth factor receptor [K03176; EC 2.7.10.1]
* NTRK2 (120224500): BDNF/NT-3 growth factors receptor [K04360; EC 2.7.10.1]
* INSR (120244875): insulin receptor isoform X1 [K04527; EC 2.7.10.1]
* IGF1R (120233674): insulin-like growth factor 1 receptor isoform X1 [K05087; EC 2.7.10.1]
* PDGFRA (120222584): platelet-derived growth factor receptor alpha [K04363; EC 2.7.10.1]
* PDGFRB (120236611): platelet-derived growth factor receptor beta [K05089; EC 2.7.10.1]
* CSF1R (120236560): macrophage colony-stimulating factor 1 receptor [K05090; EC 2.7.10.1]
* KIT (120222581): mast/stem cell growth factor receptor Kit isoform X1 [K05091; EC 2.7.10.1]
* FLT3 (120247007): receptor-type tyrosine-protein kinase FLT3 [K05092; EC 2.7.10.1]
* FLT1 (120247154): vascular endothelial growth factor receptor 1 isoform X1 [K05096; EC 2.7.10.1]
* FLT4 (120225370): vascular endothelial growth factor receptor 3 isoform X1 [K05097; EC 2.7.10.1]
* KDR (120243048): vascular endothelial growth factor receptor 2 [K05098; EC 2.7.10.1]
* MET (120223826): hepatocyte growth factor receptor isoform X1 [K05099; EC 2.7.10.1]
* TEK (120223605): angiopoietin-1 receptor [K05121; EC 2.7.10.1]
* EPHA2 (120229831): ephrin type-A receptor 2 isoform X1 [K05103; EC 2.7.10.1]
* GRB2 (120228194): growth factor receptor-bound protein 2 [K04364]
* GAB1 (120242435): GRB2-associated-binding protein 1 isoform X1 [K09593]
* GAB2 (120229624): GRB2-associated-binding protein 2 [K08091]
* SHC1 (120244661): SHC-transforming protein 1 isoform X1 [K06279]
* SHC2 (120242345): SHC-transforming protein 2 isoform X1 [K17447]
* SHC3 (120237954): SHC-transforming protein 3 isoform X1 [K17448]
* SHC4 (120220858): SHC-transforming protein 4 [K17449]
* PTPN11 (120236974): tyrosine-protein phosphatase non-receptor type 11 isoform X1 [K07293; EC 3.1.3.48]
* 120242567: tyrosine-protein phosphatase non-receptor type 11 [K07293; EC 3.1.3.48]
* SOS2 (120220282): son of sevenless homolog 2 isoform X1 [K03099]
* SOS1 (120244628): son of sevenless homolog 1 isoform X1 [K03099]
* PLCG1 (120228585): 1-phosphatidylinositol 4,5-bisphosphate phosphodiesterase gamma-1 isoform X1 [K01116; EC 3.1.4.11]
* PLCG2 (120228197): 1-phosphatidylinositol 4,5-bisphosphate phosphodiesterase gamma-2 [K05859; EC 3.1.4.11]
* RASGRP1 (120224815): RAS guanyl-releasing protein 1 isoform X1 [K04350]
* RASGRP2 (120240123): RAS guanyl-releasing protein 2 isoform X1 [K12361]
* RASGRP3 (120244026): ras guanyl-releasing protein 3 isoform X1 [K12362]
* RASGRP4 (120220621): RAS guanyl-releasing protein 4 isoform X1 [K12363]
* 120232052: tyrosine-protein kinase ZAP-70 [K07360; EC 2.7.10.2]
* LAT (120242177): linker for activation of T-cells family member 1 isoform X1 [K07362]
* HTR7 (120219859): 5-hydroxytryptamine receptor 7 [K04163]
* GNB1 (120242569): guanine nucleotide-binding protein G(I)/G(S)/G(T) subunit beta-1 [K04536]
* GNB2 (120223690): guanine nucleotide-binding protein G(I)/G(S)/G(T) subunit beta-2 isoform X1 [K04537]
* GNB3 (120220432): guanine nucleotide-binding protein G(I)/G(S)/G(T) subunit beta-3 [K07825]
* GNB4 (120246690): guanine nucleotide-binding protein subunit beta-4 [K04538]
* GNB5 (120235024): guanine nucleotide-binding protein subunit beta-5 isoform X1 [K04539]
* GNG2 (120247989): guanine nucleotide-binding protein G(I)/G(S)/G(O) subunit gamma-2 [K07826]
* GNG3 (120249175): guanine nucleotide-binding protein G(I)/G(S)/G(O) subunit gamma-3 [K04540]
* GNG4 (120241831): guanine nucleotide-binding protein G(I)/G(S)/G(O) subunit gamma-4 [K04541]
* GNG5 (120241642): guanine nucleotide-binding protein G(I)/G(S)/G(O) subunit gamma-5 [K04542]
* 120244574: guanine nucleotide-binding protein G(I)/G(S)/G(O) subunit gamma-5-like [K04542]
* GNG7 (120242329): guanine nucleotide-binding protein G(I)/G(S)/G(O) subunit gamma-7 [K04543]
* GNG10 (120237008): guanine nucleotide-binding protein G(I)/G(S)/G(O) subunit gamma-10 [K04545]
* GNG11 (120234397): guanine nucleotide-binding protein G(I)/G(S)/G(O) subunit gamma-11 [K04546]
* GNG12 (120220331): guanine nucleotide-binding protein G(I)/G(S)/G(O) subunit gamma-12 [K04347]
* GNG14 (120245305): putative guanine nucleotide-binding protein G(I)/G(S)/G(O) subunit gamma-14 [K04347]
* GNG13 (120241598): guanine nucleotide-binding protein G(I)/G(S)/G(O) subunit gamma-13 [K04547]
* GNGT1 (120234413): guanine nucleotide-binding protein G(T) subunit gamma-T1 isoform X1 [K04548]
* GNGT2 (120229112): guanine nucleotide-binding protein G(I)/G(S)/G(O) subunit gamma-T2 [K04549]
* PRKACB (120241649): cAMP-dependent protein kinase catalytic subunit beta isoform X1 [K04345; EC 2.7.11.11]
* PRKACA (120245321): cAMP-dependent protein kinase catalytic subunit alpha isoform X1 [K04345; EC 2.7.11.11]
* RASGRF1 (120219964): ras-specific guanine nucleotide-releasing factor 1 isoform X1 [K04349]
* RASGRF2 (120222317): ras-specific guanine nucleotide-releasing factor 2 isoform X1 [K12326]
* GRIN1 (120222782): glutamate receptor ionotropic, NMDA 1 isoform X1 [K05208]
* GRIN2A (120239836): glutamate receptor ionotropic, NMDA 2A [K05209]
* GRIN2B (120236891): glutamate receptor ionotropic, NMDA 2B [K05210]
* CALM1 (120232098): calmodulin-1 [K02183]
* 120237182: calmodulin-like [K02183]
* 120237195: calmodulin-like protein 3 [K02183]
* CALM2 (120241014): calmodulin-2 [K02183]
* CALML4 (120221982): LOW QUALITY PROTEIN: calmodulin-like protein 4 [K02183]
* CALM3 (120241987): calmodulin-3 isoform X1 [K02183]
* CALML6 (120242524): calmodulin-like protein 6 [K02183]
* HRAS (120223392): GTPase HRas isoform X1 [K02833]
* KRAS (120223531): GTPase KRas [K07827]
* NRAS (120243068): GTPase NRas [K07828]
* MRAS (120222404): ras-related protein M-Ras [K07831]
* RRAS (120244187): ras-related protein R-Ras [K07829]
* RRAS2 (120244997): ras-related protein R-Ras2 isoform X1 [K07830]
* NF1 (120245671): neurofibromin isoform X1 [K08052]
* RASA1 (120224108): ras GTPase-activating protein 1 [K04352]
* RASA2 (120242649): ras GTPase-activating protein 2 isoform X1 [K08053]
* RASA3 (120223463): ras GTPase-activating protein 3 [K12380]
* RASA4B (120239342): ras GTPase-activating protein 4B [K17630]
* SYNGAP1 (120238208): ras/Rap GTPase-activating protein SynGAP [K17631]
* RASAL1 (120247265): rasGAP-activating-like protein 1 [K17632]
* RASAL2 (120247464): ras GTPase-activating protein nGAP isoform X1 [K17633]
* RASAL3 (120239137): RAS protein activator like-3 isoform X1 [K17634]
* RASSF1 (120229298): ras association domain-containing protein 1 isoform X1 [K09850]
* RASSF5 (120228927): ras association domain-containing protein 5 isoform X1 [K08015]
* STK4 (120242604): serine/threonine-protein kinase 4 isoform X1 [K04411]
* TIAM1 (120229789): T-lymphoma invasion and metastasis-inducing protein 1 isoform X1 [K05731]
* RAC1 (120227958): ras-related C3 botulinum toxin substrate 1 isoform X1 [K04392]
* RAC2 (120241186): ras-related C3 botulinum toxin substrate 2 [K07860]
* RAC3 (120228188): ras-related C3 botulinum toxin substrate 3 isoform X1 [K07861]
* PAK1 (120229608): serine/threonine-protein kinase PAK 1 [K04409; EC 2.7.11.1]
* PAK2 (120244384): serine/threonine-protein kinase PAK 2 [K04410; EC 2.7.11.1]
* PAK3 (120241977): serine/threonine-protein kinase PAK 3 [K05733; EC 2.7.11.1]
* PAK4 (120242769): serine/threonine-protein kinase PAK 4 [K05734; EC 2.7.11.1]
* PAK5 (120226240): serine/threonine-protein kinase PAK 5 [K05736; EC 2.7.11.1]
* PAK6 (120232303): serine/threonine-protein kinase PAK 6 [K05735; EC 2.7.11.1]
* RHOA (120229394): transforming protein RhoA [K04513]
* 120249159: transforming protein RhoA-like [K04513]
* PIK3CD (120233608): phosphatidylinositol 4,5-bisphosphate 3-kinase catalytic subunit delta isoform isoform X1 [K00922; EC 2.7.1.153]
* PIK3CB (120220979): phosphatidylinositol 4,5-bisphosphate 3-kinase catalytic subunit beta isoform [K00922; EC 2.7.1.153]
* PIK3CA (120246696): phosphatidylinositol 4,5-bisphosphate 3-kinase catalytic subunit alpha isoform [K00922; EC 2.7.1.153]
* PIK3R1 (120219997): phosphatidylinositol 3-kinase regulatory subunit alpha isoform X1 [K02649]
* PIK3R2 (120239233): phosphatidylinositol 3-kinase regulatory subunit beta [K02649]
* 120247089: phosphoinositide-3-kinase regulatory subunit alpha/beta/delta [K02649]
* AKT3 (120235277): RAC-gamma serine/threonine-protein kinase [K04456; EC 2.7.11.1]
* AKT2 (120244696): RAC-beta serine/threonine-protein kinase [K04456; EC 2.7.11.1]
* AKT1 (120247774): RAC-alpha serine/threonine-protein kinase [K04456; EC 2.7.11.1]
* IKBKG (120226622): NF-kappa-B essential modulator [K07210]
* CHUK (120243217): inhibitor of nuclear factor kappa-B kinase subunit alpha isoform X1 [K04467; EC 2.7.11.10]
* IKBKB (120233999): inhibitor of nuclear factor kappa-B kinase subunit beta [K07209; EC 2.7.11.10]
* NFKB1 (120222817): nuclear factor NF-kappa-B p105 subunit isoform X1 [K02580]
* RELA (120240185): transcription factor p65 [K04735]
* BAD (120240137): bcl2-associated agonist of cell death [K02158]
* BCL2L1 (120235381): bcl-2-like protein 1 [K04570]
* FOXO4 (120246045): forkhead box protein O4 [K12358]
* FASLG (120224200): tumor necrosis factor ligand superfamily member 6 [K04389]
* RALGAPA1 (120248605): ral GTPase-activating protein subunit alpha-1 isoform X1 [K25768]
* RALGAPA2 (120219749): ral GTPase-activating protein subunit alpha-2 isoform X1 [K25768]
* RALGAPB (120228578): ral GTPase-activating protein subunit beta isoform X1 [K25769]
* RALGDS (120230137): ral guanine nucleotide dissociation stimulator isoform X1 [K08732]
* RGL1 (120245838): ral guanine nucleotide dissociation stimulator-like 1 isoform X1 [K17635]
* RGL2 (120238206): ral guanine nucleotide dissociation stimulator-like 2 [K17636]
* RALA (120235587): ras-related protein Ral-A [K07834]
* RALB (120233552): ras-related protein Ral-B [K07835]
* PLD2 (120226705): phospholipase D2 isoform X1 [K01115; EC 3.1.4.4]
* PLD1 (120234597): phospholipase D1 isoform X1 [K01115; EC 3.1.4.4]
* EXOC2 (120223853): exocyst complex component 2 isoform X1 [K17637]
* TBK1 (120233179): serine/threonine-protein kinase TBK1 isoform X1 [K05410; EC 2.7.11.10]
* REL (120237156): proto-oncogene c-Rel [K09254]
* MAPK10 (120244180): mitogen-activated protein kinase 10 isoform X1 [K04440; EC 2.7.11.24]
* MAPK8 (120232781): mitogen-activated protein kinase 8 isoform X1 [K04440; EC 2.7.11.24]
* MAPK9 (120245677): mitogen-activated protein kinase 9 isoform X1 [K04440; EC 2.7.11.24]
* RALBP1 (120221596): ralA-binding protein 1 [K08773]
* 120233626: cell division control protein 42 homolog [K04393]
* CDC42 (120231260): cell division control protein 42 homolog isoform X1 [K04393]
* AFDN (120248697): afadin isoform X1 [K05702]
* SHOC2 (120244293): leucine-rich repeat protein SHOC-2 [K19613]
* RAF1 (120231327): RAF proto-oncogene serine/threonine-protein kinase isoform X1 [K04366; EC 2.7.11.1]
* MAP2K1 (120221655): dual specificity mitogen-activated protein kinase kinase 1 [K04368; EC 2.7.12.2]
* MAP2K2 (120242086): dual specificity mitogen-activated protein kinase kinase 2 [K04369; EC 2.7.12.2]
* MAPK1 (120238830): mitogen-activated protein kinase 1 isoform X1 [K04371; EC 2.7.11.24]
* MAPK3 (120242212): mitogen-activated protein kinase 3 isoform X1 [K04371; EC 2.7.11.24]
* PLA1A (120242898): phospholipase A1 member A isoform X1 [K13618; EC 3.1.1.111]
* 120232702: group 10 secretory phospholipase A2-like [K01047; EC 3.1.1.4]
* PLA2G1B (120244250): phospholipase A2 [K01047; EC 3.1.1.4]
* PLA2G12B (120233754): group XIIB secretory phospholipase A2-like protein isoform X1 [K01047; EC 3.1.1.4]
* PLA2G3 (120227896): group 3 secretory phospholipase A2 [K01047; EC 3.1.1.4]
* PLA2G2F (120229741): group IIF secretory phospholipase A2 [K01047; EC 3.1.1.4]
* 120229754: group IIE secretory phospholipase A2-like [K01047; EC 3.1.1.4]
* PLA2G5 (120229818): phospholipase A2 group V [K01047; EC 3.1.1.4]
* PLA2G2D (120229820): group IID secretory phospholipase A2 [K01047; EC 3.1.1.4]
* PLA2G2C (120229829): putative inactive group IIC secretory phospholipase A2 [K01047; EC 3.1.1.4]
* PLA2G12A (120236132): group XIIA secretory phospholipase A2 [K01047; EC 3.1.1.4]
* PLA2G4B (120232221): cytosolic phospholipase A2 beta isoform X1 [K16342; EC 3.1.1.4]
* PLA2G4E (120232262): cytosolic phospholipase A2 epsilon [K16342; EC 3.1.1.4]
* PLA2G4D (120232263): cytosolic phospholipase A2 delta [K16342; EC 3.1.1.4]
* PLA2G4F (120232300): cytosolic phospholipase A2 zeta [K16342; EC 3.1.1.4]
* PLA2G4A (120248736): cytosolic phospholipase A2 isoform X1 [K16342; EC 3.1.1.4]
* PLA2G6 (120241143): 85/88 kDa calcium-independent phospholipase A2 isoform X1 [K16343; EC 3.1.1.4]
* 120249171: phospholipase A and acyltransferase 3-like isoform X1 [K16817; EC 3.1.1.32, 3.1.1.4]
* ELK1 (120219889): ETS domain-containing protein Elk-1 [K04375]
* ETS1 (120237105): protein C-ets-1 isoform X1 [K02678]
* ETS2 (120229546): protein C-ets-2 [K21932]
* BRAP (120230499): BRCA1-associated protein [K10632; EC 2.3.2.27]
* KSR1 (120245555): kinase suppressor of Ras 1 isoform X1 [K14958]
* KSR2 (120234520): kinase suppressor of Ras 2 [K18529; EC 2.7.11.1]
* RAPGEF5 (120236212): rap guanine nucleotide exchange factor 5 isoform X1 [K08019]
* RAP1A (120247125): ras-related protein Rap-1A [K04353]
* RAP1B (120240794): ras-related protein Rap-1b [K07836]
* PLCE1 (120230566): 1-phosphatidylinositol 4,5-bisphosphate phosphodiesterase epsilon-1 [K05860; EC 3.1.4.11]
* PRKCA (120234190): protein kinase C alpha type [K02677; EC 2.7.11.13]
* PRKCB (120233260): protein kinase C beta type isoform X1 [K19662; EC 2.7.11.13]
* PRKCG (120239766): protein kinase C gamma type [K19663; EC 2.7.11.13]
* RIN1 (120240098): ras and Rab interactor 1 [K17638]
* ABL1 (120230153): tyrosine-protein kinase ABL1 isoform X1 [K06619; EC 2.7.10.2]
* ABL2 (120247462): tyrosine-protein kinase ABL2 isoform X1 [K08887; EC 2.7.10.2]
* RAB5A (120222031): ras-related protein Rab-5A [K07887]
* RAB5B (120219965): ras-related protein Rab-5B [K07888]
* 120239005: LOW QUALITY PROTEIN: ras-related protein Rab-5C-like [K07889]
* RAB5C (120248450): ras-related protein Rab-5C [K07889]
* ARF6 (120220270): ADP-ribosylation factor 6 [K07941]

Compounds on the reference map, across all species:
GDP; GTP; Calcium cation; Diacylglycerol; 3',5'-Cyclic AMP; D-myo-Inositol 1,4,5-trisphosphate; Phosphatidylinositol-3,4,5-trisphosphate

Related pathways:
* MAPK signaling pathway; Rap1 signaling pathway; Calcium signaling pathway; Endocytosis; PI3K-Akt signaling pathway; T cell receptor signaling pathway; Long-term potentiation; Regulation of actin cytoskeleton
